L-tyrosine biosynthesis in Carbonactinospora thermoautotrophica

Class: Amino-acid biosynthesis. Proteins placed by automatic annotation (unreviewed entries).

Sub-pathway: (4-hydroxyphenyl)pyruvate from prephenate (NAD(+) route)
Step 1 of 1: prephenate dehydrogenase (EC 1.3.1.12). Genes: LI90_1856 (A0A132MSP1)
  prephenate + NAD(+) = 3-(4-hydroxyphenyl)pyruvate + CO2 + NADH [RHEA:13869]
